Fatty acids biosynthesis in Mycoplasmoides genitalium G37 G-37

Genome GCF_000027325.1 (Mycoplasmota); 1 of 15 orthologous groups present.

- AcpP, Acyl carrier protein (COG0236): MG_RS02830 (WP_009885999.1, 84 aa)
Not found in this genome: AccA (COG0825), AccB (COG0511), AccC (COG0439), AccD (COG0777), FabD (COG0331), FabH (COG0332), FabG (COG1028), FabA (COG0764), FabI (COG0623), FabB (COG0304), PaaJ (COG0183), FadB (COG1250), CaiD (COG1024), CaiA (COG1960)
